L-serine biosynthesis in Nocardia terpenica

Class: Amino-acid biosynthesis. Proteins placed by automatic annotation (unreviewed entries).

Sub-pathway: L-serine from 3-phospho-D-glycerate
Step 1 of 3: phosphoglycerate dehydrogenase (EC 1.1.1.95); 2-oxoglutarate reductase (EC 1.1.1.399). Genes: AWN90_06390 (A0A164J9I8)
  (2R)-3-phosphoglycerate + NAD(+) = 3-phosphooxypyruvate + NADH + H(+) [RHEA:12641]
  (R)-2-hydroxyglutarate + NAD(+) = 2-oxoglutarate + NADH + H(+) [RHEA:49612]
Step 2 of 3: phosphoserine transaminase (EC 2.6.1.52). Genes: serC (AWN90_14495, A0A164HZG4)
  O-phospho-L-serine + 2-oxoglutarate = 3-phosphooxypyruvate + L-glutamate [RHEA:14329]
  4-(phosphooxy)-L-threonine + 2-oxoglutarate = (R)-3-hydroxy-2-oxo-4-phosphooxybutanoate + L-glutamate [RHEA:16573]
Step 3 of 3: phosphoserine phosphatase (EC 3.1.3.3). Genes: AWN90_05865 (A0A164J6M6)
  O-phospho-L-serine + H2O = L-serine + phosphate [RHEA:21208]
  O-phospho-D-serine + H2O = D-serine + phosphate [RHEA:24873]
